Path2Models BMID000000140800: beta-Alanine metabolism
Organism: Pseudovibrio sp. (strain FO-BEG1)
10 reactions and 15 genes.
The model assigns no subsystems; reactions are grouped by the KEGG pathway of their KEGG reaction, so a group may be only a fragment of its pathway. Arrows are two-way because the pipeline did not curate directions.

- H2O + 5,6-dihydrouracil <-> H(+) + N-carbamoyl-beta-alaninate in the intracellular. 5,6-Dihydrouracil amidohydrolase (EC 3.5.2.2), encoded by PSE_2796. KEGG R02269.
- H2O + acryloyl-CoA(4-) <-> 3-hydroxypropanoyl-CoA(4-) in the intracellular. 3-Hydroxypropionyl-CoA hydro-lyase (EC 4.2.1.116, 4.2.1.17), encoded by PSE_0406 or PSE_1729 or PSE_2084 or PSE_3595 or PSE_4973 or PSE_p0059 or PSE_p0319. KEGG R03045.
- H(+) + malonyl-CoA(5-) <-> CO(2) + acetyl-CoA(4-) in the intracellular. malonyl-CoA carboxy-lyase (acetyl-CoA-forming) (EC 4.1.1.9), encoded by PSE_1380. KEGG R00233.
- CoA + 3-oxopropanoate + NAD(+) <-> NADH(2-) + CO(2) + acetyl-CoA(4-) in the intracellular. 3-Oxopropanoate:NAD+ oxidoreductase (decarboxylating, CoA-acetylating) (EC 1.2.1.-, 1.2.1.18, 1.2.1.27), encoded by PSE_2529. KEGG R00705.
- CO(2) + acetyl-CoA(4-) + NADPH <-> CoA + 3-oxopropanoate + NADP(+) in the intracellular. 3-Oxopropanoate:NADP+ oxidoreductase (decarboxylating, CoA-acetylating) (EC 1.2.1.-, 1.2.1.18), encoded by PSE_2529. KEGG R00706.
- 3-oxopropanoate + L-alanine zwitterion <-> beta-alanine zwitterion + pyruvate in the intracellular. L-Alanine:3-oxopropanoate aminotransferase (EC 2.6.1.18), encoded by PSE_0937 or PSE_3264. KEGG R00907.
- H(+) + diphosphate(3-) + AMP + (R)-pantothenate <-> beta-alanine zwitterion + ATP + (R)-pantoate in the intracellular. (R)-Pantoate:beta-alanine ligase (AMP-forming) (EC 6.3.2.1), encoded by PSE_3811. KEGG R02473.
- H(+) + L-aspartate(1-) <-> CO(2) + beta-alanine zwitterion in the intracellular. L-aspartate 1-carboxy-lyase (beta-alanine-forming) (EC 4.1.1.11, 4.1.1.15), encoded by PSE_5033. KEGG R00489.
- 3-oxopropanoate + L-glutamate <-> beta-alanine zwitterion + 2-oxoglutarate in the intracellular. beta-alanine:2-oxoglutarate aminotransferase (EC 2.6.1.19, 2.6.1.55), encoded by PSE_0937 or PSE_3264. KEGG R00908.
- H2O + propane-1,3-diamine + dioxygen <-> NH4(+) + hydrogen peroxide + 3-ammoniopropanal in the intracellular. primary-amine oxidase (EC 1.4.3.21, 1.4.3.22, 1.4.3.6), encoded by PSE_p0337. KEGG R03139.